EMBL GEMs Thalassolituus oleivorans MIL 1: Amino acids and related molecules
Organism: Thalassolituus oleivorans MIL 1
4 reactions and 2 genes.
The model file names no subsystems; reactions are grouped by the subsystem or pathway that their identifiers have in BiGG, VMH, KEGG or MetaCyc, so a group may be only a fragment of its pathway.

reaction | equation | compartment | EC | gene rule | PMID
HSTPTr: Histidinol phosphate transaminase | L-Glutamate + 3-(Imidazol-4-yl)-2-oxopropyl phosphate -> 2-Oxoglutarate + H+ + L-Histidinol phosphate | cytosol | 2.6.1.9 | WP_015487407.1 | -
UNK5: 2 keto 4 methylthiobutyrate transamination | L-Aspartate + 2-keto-4-methylthiobutyrate -> L-Methionine + Oxaloacetate | cytosol | - | - | -
METSR_R2: L methionine R oxide  H2O2 | Hydrogen peroxide + L-Methionine -> H2O + L methionine R oxide | cytosol | - | WP_015487079.1 | -
METSR_R1: L methionine R oxide reductase  trdrd | Reduced thioredoxin + L methionine R oxide -> H2O + L-Methionine + Oxidized thioredoxin | cytosol | - | WP_015487079.1 | -

Genes: WP_015487407.1, WP_015487079.1